Organism: Terrihabitans soli. Proteins placed by automatic annotation (unreviewed entries).

Sub-pathway: GMP from XMP (L-Gln route)
Step 1 of 1: GMP synthase (glutamine-hydrolyzing) (EC 6.3.5.2). Genes: guaA (IZ6_15480, A0A6S6QHX4)
  XMP + L-glutamine + ATP + H2O = GMP + L-glutamate + AMP + diphosphate + 2 H(+) [RHEA:11680]

Pathway: GMP biosynthesis (purine metabolism) in Terrihabitans soli.
